EMBL GEMs Flaviramulus ichthyoenteri Th78: Tyrosine metabolism
Organism: Flaviramulus ichthyoenteri Th78
5 reactions and 3 genes.
The model file names no subsystems; reactions are grouped by the subsystem or pathway that their identifiers have in BiGG, VMH, KEGG or MetaCyc, so a group may be only a fragment of its pathway.

reaction | equation | compartment | EC | gene rule | PMID
34HPPOR: 4 Hydroxyphenylpyruvateoxygen oxidoreductase | 3-(4-Hydroxyphenyl)pyruvate + O2 → CO2 + Homogentisate | cytosol | 1.13.11.27 | WP_034042033.1 | -
HGNTOR: Homogentisateoxygen 1 2 oxidoreductase  decyclizing | O2 + Homogentisate → H+ + 4 Maleylacetoacetate | cytosol | 1.13.11.5 | - | -
MACACI: Maleylacetoacetate isomerase | 4 Maleylacetoacetate → 4 Fumarylacetoacetate | cytosol | 5.2.1.2 | - | -
FUMAC: Fumarylacetoacetase | H2O + 4 Fumarylacetoacetate → Acetoacetate + Fumarate + H+ | cytosol | 3.7.1.2 | WP_034040040.1 | -
HHDDI: 2-hydroxyhepta-2,4-diene-1,7-dioate isomerase | 2-Hydroxyhepta-2-4-dienedioate ⇌ 2-Oxohept-3-ene-1,7-dioate | cytosol | - | WP_034040493.1 | -